# Txndc9
Organism: Mus musculus (translated from human by orthology)
Identifier: Q9CQ79
Protein name: Thioredoxin domain-containing protein 9

Regulation collected from pathway and interaction resources:
1. Ar (Androgen receptor) regulates transcription of Txndc9 [HTRIdb; PMID 20610535]
2. Binding partners, no direction known: Chd3 [HPRD, SPIKE; PMID 16169070]; Elp1 [HPRD, InnateDB, SPIKE; PMID 16169070]; Exosc8 [HuRI, IntAct; PMID 25416956, 32296183]; Fez1 [HPRD, Lit-BM-17, SPIKE; PMID 16169070]; Git1 [HPRD, SPIKE; PMID 16169070]; Immt [HPRD, SPIKE; PMID 16169070, 16713569]; Ptn [HPRD, SPIKE; PMID 16169070, 16713569]; Setdb1 [HPRD, SPIKE; PMID 16169070]